Organism: Tetranychus urticae. Proteins placed by automatic annotation (unreviewed entries).

Other members. Genes: 107365926 (T1KNH4)

Pathway: L-methionine biosynthesis via de novo pathway (amino-acid biosynthesis) in Tetranychus urticae.
